Organism: Rhodinocichla rosea. Proteins placed by automatic annotation (unreviewed entries).

Member: 4-hydroxybenzoate polyprenyltransferase (EC 2.5.1.39). Genes: Ubiad1 (RHOROS_R04166, A0A7K8RZD4)
  menadiol + (2E,6E,10E)-geranylgeranyl diphosphate = menaquinol-4 + diphosphate [RHEA:74083]
  all-trans-decaprenyl diphosphate + 4-hydroxybenzoate = 4-hydroxy-3-(all-trans-decaprenyl)benzoate + diphosphate [RHEA:44564]

Pathway: menaquinone biosynthesis (quinol/quinone metabolism) in Rhodinocichla rosea.
